Clusters of the STRING functional association network
Organism: Mycobacteroides chelonae

Two-component regulatory system, and His Kinase A (phosphoacceptor) domain: tcrX_1, AKC41085.1, AKC41120.1, prrA_1, mprA, AKC41140.1, AKC41259.1, AKC38669.1, AKC38670.1, prrA_2, AKC38749.1, AKC39147.1, AKC41370.1, AKC39994.1, cpxA, mtrA, AKC41546.1, regX3, AKC40382.1
Two-component regulatory system, and His Kinase A (phosphoacceptor) domain: tcrX_1, AKC41085.1, AKC41120.1, prrA_1, mprA, AKC41140.1, prrA_2, AKC38749.1, AKC39147.1, AKC41370.1, regX3, AKC40382.1
His Kinase A (phosphoacceptor) domain, and Transcriptional regulatory protein, C terminal: AKC41120.1, prrA_1, prrA_2, AKC38749.1, AKC39147.1, AKC41370.1
P-type potassium transmembrane transporter activity, and Domain of unknown function (DUF4118): AKC39681.1, AKC39682.1, AKC39683.1, AKC41498.1, AKC39684.1
Helix_turn_helix, Lux Regulon, and Histidine kinase: narL_1, AKC37310.1, AKC37822.1, AKC41095.1, AKC38397.1, AKC38398.1, AKC40091.1, AKC41572.1, AKC40092.1, AKC40093.1, AKC40244.1, AKC41596.1
Histidine kinase, and Host cell endosome: narL_1, AKC37310.1, AKC37822.1, AKC41095.1, AKC38397.1, AKC38398.1
Mixed, incl. Lysyltransferase activity, and AI-2E family transporter: AKC41700.1, AKC40728.1, AKC40729.1, AKC40730.1, AKC40731.1
Mixed, incl. Cyclic nucleotide metabolic process, and Ppx/GppA phosphatase family: crp_1, AKC37620.1, AKC38344.1, AKC41328.1, AKC39012.1, AKC39013.1, relA, AKC39414.1, AKC39415.1, gppA_2, AKC41701.1, AKC40922.1
Cyclic nucleotide metabolic process: crp_1, AKC37620.1, AKC38344.1, AKC41701.1, AKC40922.1
Mixed, incl. Diguanylate cyclase, and Ferric uptake regulator family: AKC37358.1, AKC41254.1, AKC38617.1, AKC38696.1, AKC39122.1, AKC39232.1, ideR_1
Mixed, incl. Fluorobenzoate degradation, and Ribosome biogenesis: AKC39630.1, AKC39631.1, AKC39677.1, AKC39678.1, AKC39679.1, AKC39680.1, AKC39685.1, rnc, AKC39687.1, AKC41499.1, AKC39689.1, AKC39690.1, AKC41500.1, AKC39692.1, AKC39693.1, AKC41501.1, AKC41502.1, AKC39695.1, AKC39696.1, AKC39997.1, AKC40023.1, AKC40024.1, AKC40025.1
Mixed, incl. Ribosome biogenesis, and Thioredoxin: AKC39677.1, AKC39678.1, AKC39679.1, AKC39680.1, AKC39685.1, rnc, AKC39687.1, AKC41499.1, AKC39689.1, AKC39690.1, AKC41500.1, AKC39692.1, AKC41501.1, AKC41502.1, AKC39695.1, AKC39696.1, AKC39997.1
Mixed, incl. Thioredoxin, and Photosynthesis, light reaction: AKC39692.1, AKC41501.1, AKC41502.1, AKC39695.1, AKC39696.1
Mixed, incl. mRNA processing, and Sister chromatid cohesion: AKC39677.1, AKC39678.1, AKC39679.1, AKC39685.1, rnc, AKC39687.1, AKC41499.1
Fluorobenzoate degradation, and ubiE/COQ5 methyltransferase family: AKC39630.1, AKC39631.1, AKC39693.1, AKC40023.1, AKC40024.1, AKC40025.1
Mixed, incl. Aldehyde biosynthetic process, and DJ-1/PfpI family: AKC37920.1, AKC37921.1, AKC37966.1, AKC39179.1, AKC39180.1, AKC39181.1, AKC39182.1, AKC39184.1, AKC39185.1, lgt, AKC41383.1, AKC39189.1, AKC39390.1, AKC39391.1, AKC41427.1, AKC39392.1, pdxS, AKC39393.1, pimA_4, AKC39395.1, AKC39397.1, thrS, AKC41429.1, AKC41430.1, AKC39553.1, AKC40190.1
Mixed, incl. Aldehyde biosynthetic process, and DJ-1/PfpI family: AKC37920.1, AKC39182.1, AKC41427.1, AKC39392.1, pdxS, AKC39393.1, pimA_4, AKC39395.1, AKC39397.1, thrS, AKC41429.1, AKC41430.1, AKC40190.1
Mixed, incl. Glycolipid mannosyltransferase activity, and Threonyl and Alanyl tRNA synthetase second additional domain: AKC39393.1, pimA_4, AKC39395.1, AKC39397.1, thrS
Mixed, incl. Phosphopantetheine, and Siderophore metabolic process: AKC37406.1, AKC37922.1, eryA_3, AKC38084.1, AKC38116.1, AKC41185.1, AKC38301.1, AKC41206.1, AKC38740.1, AKC38759.1, AKC38848.1, AKC38849.1, AKC38850.1, AKC38851.1, AKC38852.1, AKC38853.1, AKC38922.1, AKC38950.1, AKC38952.1, AKC38953.1, AKC41317.1, AKC38954.1, AKC41324.1, AKC41426.1, AKC39447.1, AKC39458.1, AKC39459.1, AKC41471.1, AKC39609.1, AKC41516.1, AKC39776.1, AKC41517.1, AKC39777.1, AKC41518.1, AKC39836.1, AKC39898.1, AKC39947.1, AKC39976.1, AKC39978.1, AKC39983.1, AKC39984.1, AKC39987.1, AKC40315.1, AKC41612.1, AKC40423.1, AKC41639.1, AKC40424.1, AKC40649.1, AKC40691.1, AKC40692.1, AKC40693.1, AKC41722.1, AKC40858.1, AKC41723.1, AKC40859.1
Mixed, incl. Cytosine transport, and Purine nucleosidase activity: AKC39179.1, AKC39180.1, AKC39181.1, AKC39184.1, AKC39185.1, lgt
Phosphopantetheine, and Siderophore metabolic process: AKC37406.1, AKC37922.1, eryA_3, AKC38084.1, AKC38116.1, AKC38301.1, AKC41206.1, AKC38740.1, AKC38848.1, AKC38849.1, AKC38850.1, AKC38851.1, AKC38852.1, AKC38853.1, AKC38922.1, AKC38950.1, AKC38952.1, AKC38953.1, AKC41317.1, AKC38954.1, AKC39447.1, AKC39459.1, AKC39609.1, AKC41516.1, AKC39776.1, AKC41517.1, AKC39777.1, AKC41518.1, AKC39947.1, AKC39976.1, AKC39978.1, AKC39983.1, AKC39984.1, AKC39987.1, AKC40423.1, AKC41639.1, AKC40424.1, AKC40649.1, AKC40691.1, AKC40858.1, AKC41723.1
Mixed, incl. Quorum sensing, and Binding-protein-dependent transport system inner membrane component: AKC37457.1, AKC37458.1, AKC37459.1, AKC41030.1, AKC37532.1, AKC37597.1, AKC37598.1, AKC37599.1, AKC41051.1, AKC37673.1, AKC37674.1, AKC37675.1, AKC37696.1, AKC37697.1, AKC37698.1, AKC41092.1, AKC37808.1, AKC37809.1, AKC37810.1, AKC38265.1, AKC38266.1, ycjO_2, ycjP_4, AKC38269.1, AKC38270.1, AKC38274.1, AKC38477.1, AKC38483.1, AKC38518.1, AKC38662.1, AKC38663.1, AKC38664.1, AKC38665.1, AKC38666.1, tldD, AKC38668.1, livF_1, AKC39158.1, AKC39159.1, livH_1, AKC41374.1, AKC39315.1, AKC39316.1, AKC39317.1, AKC39381.1, artM_3, AKC41455.1, AKC39528.1, AKC39605.1, AKC39606.1, AKC39640.1, AKC40537.1, AKC40538.1, AKC40539.1
Mixed, incl. Quorum sensing, and Glycine betaine transport: AKC37457.1, AKC37458.1, AKC37459.1, AKC41030.1, AKC37597.1, AKC37598.1, AKC37599.1, AKC41051.1, AKC37673.1, AKC37674.1, AKC37675.1, AKC37696.1, AKC37697.1, AKC37698.1, AKC41092.1, AKC37808.1, AKC37809.1, AKC37810.1, AKC38274.1, AKC38477.1, AKC38483.1, AKC38662.1, AKC38663.1, livF_1, AKC39158.1, AKC39159.1, livH_1, AKC41374.1, AKC39315.1, AKC39316.1, AKC39317.1, AKC39381.1, artM_3, AKC41455.1, AKC39528.1, AKC39605.1, AKC39606.1, AKC40537.1, AKC40538.1, AKC40539.1
Mixed, incl. Quorum sensing, and Glycine betaine transport: AKC37457.1, AKC37458.1, AKC37459.1, AKC41030.1, AKC37597.1, AKC37598.1, AKC37599.1, AKC41051.1, AKC37696.1, AKC37697.1, AKC37698.1, AKC41092.1, AKC37808.1, AKC37809.1, AKC37810.1, AKC38274.1, AKC38477.1, AKC38483.1, AKC38662.1, AKC38663.1, livF_1, AKC39158.1, AKC39159.1, livH_1, AKC41374.1, AKC39381.1, artM_3, AKC41455.1, AKC39528.1, AKC39605.1, AKC39606.1, AKC40537.1, AKC40538.1, AKC40539.1
Mixed, incl. Quorum sensing, and Glycine betaine transport: AKC37457.1, AKC37458.1, AKC37459.1, AKC41030.1, AKC37597.1, AKC37598.1, AKC37599.1, AKC41051.1, AKC37696.1, AKC37697.1, AKC37698.1, AKC41092.1, AKC37808.1, AKC37809.1, AKC37810.1, AKC38274.1, AKC38477.1, AKC38483.1, AKC38662.1, AKC38663.1, AKC39381.1, artM_3, AKC41455.1, AKC39528.1, AKC39605.1, AKC39606.1, AKC40537.1, AKC40538.1, AKC40539.1
Amide transport, and Binding-protein-dependent transport system inner membrane component: AKC41030.1, AKC37597.1, AKC37598.1, AKC37599.1, AKC41051.1, AKC37696.1, AKC37697.1, AKC37698.1, AKC41092.1, AKC37808.1, AKC37809.1, AKC37810.1, AKC38477.1, AKC38483.1, AKC39381.1, artM_3, AKC41455.1, AKC39528.1, AKC40537.1, AKC40538.1, AKC40539.1
Amide transport, and Binding-protein-dependent transport system inner membrane component: AKC37597.1, AKC37598.1, AKC37599.1, AKC41051.1, AKC41092.1, AKC37808.1, AKC37809.1, AKC37810.1, AKC38477.1, AKC38483.1, AKC39381.1
beta-Lactam resistance: AKC37597.1, AKC37598.1, AKC37599.1, AKC41051.1, AKC38477.1
Amide transmembrane transporter activity, and Oligopeptide/dipeptide transporter, C-terminal region: AKC41092.1, AKC37808.1, AKC37809.1, AKC37810.1, AKC39381.1
Phosphopantetheine, and acyl-CoA hydrolase activity: AKC37406.1, AKC37922.1, eryA_3, AKC38116.1, AKC38301.1, AKC38740.1, AKC38848.1, AKC38849.1, AKC38850.1, AKC38851.1, AKC38852.1, AKC38853.1, AKC38922.1, AKC39459.1, AKC39609.1, AKC41516.1, AKC39776.1, AKC41517.1, AKC39777.1, AKC41518.1, AKC39976.1, AKC39978.1, AKC39983.1, AKC39984.1, AKC39987.1, AKC40423.1, AKC41639.1, AKC40424.1, AKC40691.1
Mixed, incl. ABC-type amino acid transporter activity, and Bacterial periplasmic substrate-binding proteins: AKC41030.1, artM_3, AKC41455.1, AKC39528.1, AKC40537.1, AKC40538.1, AKC40539.1
Branched-chain amino acid transport, and Branched-chain amino acid transport system / permease component: livF_1, AKC39158.1, AKC39159.1, livH_1, AKC41374.1
Mixed, incl. Periplasmic binding protein, and Sulfur amino acid transport: AKC37673.1, AKC37674.1, AKC37675.1, AKC39315.1, AKC39316.1, AKC39317.1
Phosphopantetheine, and acyl-CoA hydrolase activity: AKC37406.1, eryA_3, AKC38301.1, AKC38848.1, AKC38849.1, AKC38850.1, AKC38851.1, AKC38852.1, AKC38853.1, AKC38922.1, AKC39459.1, AKC39609.1, AKC41516.1, AKC39776.1, AKC41517.1, AKC39777.1, AKC41518.1, AKC39976.1, AKC39978.1, AKC39983.1, AKC39984.1, AKC39987.1, AKC40423.1
Mixed, incl. Carbohydrate transport, and PmbA/TldA metallopeptidase domain 1: AKC38265.1, AKC38266.1, ycjO_2, ycjP_4, AKC38269.1, AKC38270.1, AKC38664.1, AKC38665.1, AKC38666.1, tldD, AKC38668.1
Carbohydrate transport, and ABC-type maltose transporter activity: AKC38266.1, ycjO_2, ycjP_4, AKC38269.1, AKC38270.1
Phosphopantetheine binding, and Condensation domain: AKC37406.1, eryA_3, AKC38301.1, AKC38848.1, AKC38849.1, AKC38850.1, AKC38851.1, AKC38852.1, AKC38853.1, AKC38922.1, AKC39459.1, AKC39609.1, AKC41516.1, AKC39776.1, AKC41517.1, AKC39777.1, AKC41518.1, AKC40423.1
PmbA/TldA metallopeptidase domain 1, and ABC-type maltose transporter activity: AKC38664.1, AKC38665.1, AKC38666.1, tldD, AKC38668.1
Phosphopantetheine binding, and Thioesterase domain: AKC37406.1, eryA_3, AKC38301.1, AKC38848.1, AKC38922.1, AKC39459.1, AKC39609.1, AKC41516.1, AKC39776.1, AKC41517.1, AKC39777.1, AKC41518.1, AKC40423.1
Mostly uncharacterized, incl. AI-2E family transporter, and The UbiC transcription regulator-associated (UTRA) domain is a conserved ligand-binding domain that has a similar fold to PUBMED:12757941. It is believed to modulate activity of bacterial transcription factors in response to binding small molecules.: AKC38375.1, AKC38376.1, AKC38377.1, AKC38378.1, AKC41208.1, AKC38379.1, AKC41209.1, AKC38380.1, AKC41210.1, AKC38381.1, AKC41211.1
